Isoleucine Biosynthesis (SMP0402971)

Organism: Bacteroides massiliensis
Category: Metabolite Pathway / Metabolic
Propagated by homology from SMP0000838

Description:
Isoleucine biosynthesis begins with L-threonine from the threonine biosynthesis pathway. L-threonine interacts with threonine dehydratase biosynthetic releasing water, a hydrogen ion and (2Z)-2-aminobut-2-enoate. The latter is isomerized into a 2-iminobutanoate which interacts with water and a hydrogen ion spontaneously, resulting in the release of ammonium and 2-ketobutyric acid. 2-ketobutyric acid reacts with pyruvic acid and hydrogen ions through an acetohydroxybutanoate synthase / acetolactate synthase 2 resulting in carbon dioxide and (S)-2-Aceto-2-hydroxybutanoic acid. (S)-2-Aceto-2-hydroxybutanoic acid is reduced by an NADPH driven acetohydroxy acid isomeroreductase releasing NADP and acetohydroxy acid isomeroreductase. The latter compound is dehydrated by a dihydroxy acid dehydratase resulting in 3-methyl-2-oxovaleric acid. This compound reacts in a reversible reaction with L-glutamic acid through a Branched-chain-amino-acid aminotransferase resulting in oxoglutaric acid and L-isoleucine. L-isoleucine can also be transported into the cytoplasm through two different methods: a branched chain amino acid ABC transporter or a branched chain amino acid transporter BrnQy.

Reactions among these elements:
1.  (2Z)-2-aminobut-2-enoate => 2-iminobutanoate
2. 2-iminobutanoate + Water + Hydrogen Ion => Ammonium + 2-Ketobutyric acid
3. 3-Methyl-2-oxovaleric acid <=> 2-Keto-3-methyl-valerate

Compounds and other labels in the diagram:
 (2Z)-2-aminobut-2-enoate; (R) 2,3-Dihydroxy-3-methylvalerate; (S)-2-Aceto-2-hydroxybutanoic acid; 2-iminobutanoate; 2-Keto-3-methyl-valerate; 2-Ketobutyric acid; 3-Methyl-2-oxovaleric acid; Adenosine diphosphate; Adenosine triphosphate; Ammonium; Carbon dioxide; Hydrogen Ion; L-Glutamic acid; L-Isoleucine; L-Threonine; NADP; NADPH; Oxoglutaric acid; Phosphate; Pyruvic acid; Sodium; Water